Organism: Mus musculus (translated from human by orthology)
Modification: phosphorylation

Substrates and sites (the sources may list a subunit or partner of the modifying enzyme):
Adarb1: Ser211 [PhosphoSite, SIGNOR; PMID 29694894]; Ser216 [PhosphoSite, SIGNOR; PMID 29694894]
Add1: Ser724 [BEL-Large-Corpus, KEA, PhosphoSite, SIGNOR; PMID 16116087, 17081983, 8810272, 9679146, 15212693]
Add2: Ser712 [BEL-Large-Corpus, HPRD, KEA, PhosphoNetworks, PhosphoSite, SIGNOR, phosphoELM; PMID 16116087, 8810272, 9679146, 15212693]
Ager: Ser389 [PhosphoSite]
Aicda: Ser3 [PhosphoSite]
Akt1: Thr34 [KEA, PhosphoSite; PMID 14560023]
Akt2: Thr309 [SIGNOR; PMID 9512493]
Akt3: Thr305 [HPRD, KEA, PhosphoSite, SIGNOR, phosphoELM; PMID 12162751, 9512493]; Ser472 [SIGNOR; PMID 12162751]
Aqp9: Ser222 [HPRD, KEA, PhosphoSite, phosphoELM; PMID 17081983, 17346701]
Atp1a1: Ser16 [PhosphoSite, SIGNOR; PMID 12671055]
Atp1b1: Ser11 [PhosphoSite]
Bax: Ser184 [PhosphoSite, SIGNOR; PMID 17525161]
Blvra: Ser148 [PhosphoSite]; Ser229 [PhosphoSite]
Cabp4: Ser37 [PhosphoSite]
Cdk5r1: Ser33 [PhosphoSite]
Chat: Ser451 [SIGNOR; PMID 15381704]; Ser487 [SIGNOR; PMID 15381704]
Crebbp: Ser436 [PhosphoSite]
Ctnnb1: Ser45 [PhosphoSite, SIGNOR; PMID 25660024]; Ser552 [SIGNOR; PMID 25660024]; Ser675 [SIGNOR; PMID 25660024]
Dab2: Ser24 [PhosphoSite]
Epha2: Ser893 [PhosphoSite]
F11r: Ser285 [PhosphoSite]
Grm5: Ser839 [SIGNOR; PMID 15894802]; Thr840 [SIGNOR; PMID 15894802]
Gsk3b: Ser9 [PhosphoSite, RLIMS-P, SIGNOR; PMID 14657655, 18353303]; Ser147 [PhosphoSite]
Gstp1: Ser185 [SIGNOR; PMID 15604283]
Gstp2: Ser185 [SIGNOR; PMID 15604283]
Habp4: Thr352 [SIGNOR; PMID 14699138]; Thr373 [SIGNOR; PMID 14699138]
Hmgb1: Ser39 [PhosphoSite]; Ser53 [PhosphoSite]; Ser181 [PhosphoSite]
Ikbkb: Ser177 [HPRD, KEA, PhosphoSite, SIGNOR, phosphoELM; PMID 10022904, 10195894, 10779355, 11460167, 9689078]; Ser181 [HPRD, KEA, PhosphoSite, SIGNOR, phosphoELM; PMID 10022904, 10195894, 10779355, 11460167, 9689078]
Irs1: Ser302 [PhosphoNetworks, SIGNOR; PMID 15069075]; Ser307 [PhosphoSite]; Ser318 [BEL-Large-Corpus, KEA, PhosphoNetworks, PhosphoSite, SIGNOR, phosphoELM; PMID 14583092, 15516986, 16129678, 15069075, 15212693]; Ser612 [PhosphoSite]; Ser1097 [SIGNOR; PMID 17360977]
Lnpep: Ser80 [PhosphoSite]; Ser91 [PhosphoSite]
Map1lc3b: Thr50 [PhosphoSite, SIGNOR; PMID 31857374]
Mapk7: Ser486 [PhosphoSite]
Mapt: Ser585 [PhosphoSite]; Ser616 [PhosphoSite]
Mark2: Thr593 [HPRD, KEA, PhosphoSite, SIGNOR, phosphoELM; PMID 15324659, 15084291]
Mark3: Thr564 [PhosphoSite, SIGNOR; PMID 15084291]
Met: Ser983 [KEA; PMID 15075332]
Myh10: Ser1935 [PhosphoSite]; Ser1937 [PhosphoSite, SIGNOR; PMID 16611744]; Ser1956 [PhosphoSite]
Ncf1: Ser304 [KEA, Reactome, SIGNOR; PMID 11145703, 12056906, 8089108, 8626435, 94375440]; Thr305 [SIGNOR; PMID 12056906]; Ser316 [KEA, PhosphoSite, SIGNOR; PMID 11145703, 12056906, 8626435, 96198102]; Ser321 [Reactome, SIGNOR; PMID 12056906]; Ser329 [Reactome, SIGNOR; PMID 12056906]; Ser370 [SIGNOR; PMID 12056906]; Thr379 [SIGNOR; PMID 12056906]
Ncoa3: Ser1040 [PhosphoSite]
Nfe2l2: Ser40 [PhosphoSite]
Nos3: Thr494 [SIGNOR; PMID 24379783]
Notch1: Ser1791 [PhosphoSite]
Nr0b2: Thr58 [PhosphoSite]
Nr1h4: Thr444 [PhosphoSite]; Thr458 [SIGNOR; PMID 18668687]
Nrep: Ser59 [PhosphoSite, SIGNOR; PMID 16229809]
Numb: Ser7 [HPRD, KEA, PhosphoSite; PMID 17203073]; Ser265 [PhosphoSite]; Ser276 [PhosphoSite]; Ser284 [PhosphoSite]; Ser295 [HPRD, KEA, PhosphoSite, phosphoELM; PMID 17203073, 18767875]
Ocln: Thr402 [PhosphoSite]; Thr403 [PhosphoSite]
Pard3: Ser824 [PhosphoSite, SIGNOR; PMID 12390250]; Ser869 [SIGNOR; PMID 12390250]
Pard6a: Ser345 [PhosphoSite]
Pebp1: Thr153 [HPRD, KEA, NCI-PID, PhosphoSite, phosphoELM; PMID 12551925, 14654844, 20068231, 20166139, 10891480]
Phgdh: Ser55 [PhosphoSite]; Thr57 [PhosphoSite]; Thr78 [PhosphoSite]
Pias4: Ser18 [PhosphoSite, SIGNOR; PMID 27162139]
Pin1: Ser16 [PhosphoSite]
Pla2g4a: Thr376 [PhosphoSite, SIGNOR; PMID 32559461]
Ppp1r14a: Thr38 [HPRD, KEA, PhosphoSite, SIGNOR, phosphoELM; PMID 15003508, 11287002, 12030846, 12563012, 12604330, 15184667, 15665049, 32471307]
Prkca: Ser657 [HPRD, KEA, PhosphoSite, Reactome, phosphoELM; PMID 10339425, 12162751, 18691976, 20068231, 8856079]
Prkcd: Ser662 [HPRD, KEA, PhosphoSite, Reactome, phosphoELM; PMID 11381116, 15302935, 18452278, 18669648, 18691976, 20058876, 20068231, 12162751]
[this protein]: Ser113 [PhosphoSite]; Ser186 [PhosphoSite]; Thr377 [HPRD, KEA; PMID 18669648, 9748166]; Thr560 [BEL-Large-Corpus, HPRD, KEA, PhosphoSite, RLIMS-P, Reactome, SIGNOR, phosphoELM; PMID 18669648, 9748166, 11141077, 15665819, 7744003]
Prkd1: Ser744 [PhosphoSite]; Ser748 [PhosphoSite]
Psen1: Ser346 [HPRD, KEA, PhosphoSite, SIGNOR, phosphoELM; PMID 14576165]
Pten: Ser380 [HPRD, PhosphoSite, RLIMS-P, phosphoELM; PMID 18321849]; Thr382 [HPRD, PhosphoSite, phosphoELM]; Thr383 [HPRD, PhosphoSite, phosphoELM]
Ptpn7: Ser246 [SIGNOR; PMID 16479000]
Rela: Ser311 [HPRD, KEA, PhosphoSite, SIGNOR, phosphoELM; PMID 12881425, 15210811, 17183360]
Rnd3: Ser210 [PhosphoSite]
Smarcd3: Ser247 [PhosphoSite]
Snai1: Ser249 [PhosphoSite, SIGNOR; PMID 30804505]
Sp1: Ser642 [SIGNOR; PMID 16943418, 19464346]; Thr669 [SIGNOR; PMID 18258854]; Ser671 [SIGNOR; PMID 18258854]; Thr682 [SIGNOR; PMID 18258854]
Sqstm1: Ser351 [PhosphoSite]
Stk11: Ser307 [PhosphoSite, RLIMS-P, SIGNOR, Sparser; PMID 19414597, 30360525]; Ser431 [HPRD, KEA, PhosphoSite, RLIMS-P, SIGNOR, Sparser, phosphoELM; PMID 11853558, 16407220, 18250273, 18321849]
Stoml2: Ser17 [PhosphoSite]
Tbc1d4: Ser595 [PhosphoSite]
Traf2: Ser55 [PhosphoSite, SIGNOR; PMID 19336568]; Thr117 [PhosphoSite]
Vim: Ser34 [PhosphoSite, SIGNOR; PMID 33525953]; Ser39 [PhosphoSite]; Ser56 [PhosphoSite]
Wwc1: Ser967 [SIGNOR; PMID 15081397]; Ser970 [SIGNOR; PMID 15081397]; Ser980 [HPRD, KEA, PhosphoSite, SIGNOR; PMID 15081397]
Yap1: Ser94 [PhosphoSite, SIGNOR; PMID 25660024]; Thr95 [PhosphoSite, SIGNOR; PMID 25660024]
Ywhab: Ser132 [HPRD, KEA, PhosphoSite, phosphoELM; PMID 10620507]; Thr143 [HPRD, KEA, SIGNOR; PMID 10620507]

Enzyme: Prkcz
Protein name: Protein kinase C zeta type